CTP biosynthesis via de novo pathway in Cryptotermes secundus

Class: Pyrimidine metabolism. Proteins placed by automatic annotation (unreviewed entries).

Sub-pathway: CTP from UDP
Step 2 of 2: CTP synthase (glutamine hydrolyzing) (EC 6.3.4.2). Genes: B7P43_G15642 (A0A2J7PDV1), CTPsyn_1 (B7P43_G15643, A0A2J7PDV5)
  UTP + L-glutamine + ATP + H2O = CTP + L-glutamate + ADP + phosphate + 2 H(+) [RHEA:26426]
